Bacillus paralicheniformis IFST-745

Carbohydrate-active enzymes of this genome, by CAZy family (locus or protein name [GenBank protein]).
Taxonomy ID: 1648923
Lineage: cellular organisms; Bacteria; Bacillati; Bacillota; Bacilli; Caryophanales; Bacillaceae; Bacillus; Bacillus subtilis group
Glycoside Hydrolases (GH) in 67 proteins; GlycosylTransferases (GT) in 46 proteins; Polysaccharide Lyases (PL) in 8 proteins; Carbohydrate Esterases (CE) in 14 proteins; Carbohydrate-Binding Modules (CBM) in 27 proteins

GH1
  ACL9SD_14125 [XNY19443.1]
  ACL9SD_20990 [XNY20685.1]
  ACL9SD_20860 [XNY20659.1]
  ACL9SD_02120 [XNY21193.1]
  ACL9SD_21070 [XNY20700.1]
  ACL9SD_04000 (fragment) [XNY22803.1]
  ACL9SD_13080 [XNY19250.1]
GH3
  ACL9SD_01125 [XNY21017.1]
GH3+CBM92+CBM6
  ACL9SD_18020 [XNY20133.1]
GH4
  ACL9SD_04615 (GlvA) [XNY21635.1]
  ACL9SD_01865 [XNY21147.1]
  ACL9SD_20520 (LicH) [XNY20593.1]
  ACL9SD_14155 [XNY19447.1]
  ACL9SD_06110 [XNY21892.1]
GH5
  ACL9SD_09385 [XNY22491.1]
  ACL9SD_09380 [XNY22490.1]
GH5+CBM3
  ACL9SD_10510 [XNY22894.1]
GH8
  ACL9SD_06640 [XNY21991.1]
GH9+CBM3
  ACL9SD_09370 [XNY22488.1]
GH11
  ACL9SD_03095 [XNY21361.1]
GH12
  ACL9SD_16865 [XNY19918.1]
GH13
  ACL9SD_04320 (TreC) [XNY21578.1]
  ACL9SD_03540 (AmyS) [XNY21434.1]
  ACL9SD_16850 [XNY19915.1]
  ACL9SD_03580 [XNY21442.1]
GH16
  ACL9SD_15620 (BglS) [XNY19717.1]
GH18
  ACL9SD_04260 [XNY21566.1]
  ACL9SD_01885 [XNY21151.1]
GH18+CBM5
  ACL9SD_01880 [XNY21150.1]
GH23
  ACL9SD_11175 [XNY18907.1]
  ACL9SD_06700 [XNY22002.1]
GH26
  ACL9SD_03935 [XNY21508.1]
GH28
  ACL9SD_17860 [XNY20103.1]
GH30
  ACL9SD_18205 [XNY22993.1]
GH31
  ACL9SD_10675 [XNY22714.1]
  ACL9SD_18015 (YicI) [XNY20132.1]
GH32
  ACL9SD_20175 [XNY20530.1]
  ACL9SD_18585 [XNY20238.1]
  ACL9SD_20890 [XNY20665.1]
GH32+CBM66
  ACL9SD_14475 [XNY19505.1]
GH33
  ACL9SD_17805 [XNY20092.1]
GH42
  ACL9SD_02415 [XNY21247.1]
  ACL9SD_21385 [XNY20758.1]
  ACL9SD_07415 [XNY22123.1]
GH43
  ACL9SD_06930 [XNY22044.1]
  ACL9SD_21090 [XNY23020.1]
  ACL9SD_15455 [XNY19687.1]
GH43+CBM6
  ACL9SD_18210 [XNY20168.1]
GH43+CBM91
  ACL9SD_04660 [XNY21643.1]
  ACL9SD_14455 (XynB) [XNY19502.1]
  ACL9SD_04655 [XNY21642.1]
GH48
  ACL9SD_09375 [XNY22489.1]
GH51
  ACL9SD_15415 [XNY19681.1]
GH53
  ACL9SD_21380 [XNY20757.1]
GH65
  ACL9SD_03575 [XNY21441.1]
GH68
  ACL9SD_18580 [XNY20237.1]
GH73
  ACL9SD_19180 [XNY20345.1]
GH105
  ACL9SD_16115 [XNY19807.1]
  ACL9SD_07365 [XNY22118.1]
GH126
  ACL9SD_21155 [XNY23021.1]
GH171
  ACL9SD_01120 [XNY21016.1]
GHnc
  ACL9SD_07210 [XNY22091.1]
GT1
  ACL9SD_04530 [XNY21618.1]
  ACL9SD_02830 [XNY21320.1]
  ACL9SD_09705 (YjiC) [XNY22550.1]
GT2
  ACL9SD_04375 [XNY21589.1]
  ACL9SD_19125 [XNY20338.1]
  ACL9SD_18485 [XNY20218.1]
  ACL9SD_18475 [XNY20216.1]
  ACL9SD_04755 [XNY21660.1]
  ACL9SD_20790 [XNY20645.1]
  ACL9SD_21170 [XNY20718.1]
  ACL9SD_20940 [XNY20675.1]
  ACL9SD_18500 [XNY20221.1]
  ACL9SD_10935 [XNY18865.1]
  ACL9SD_20160 [XNY20527.1]
  ACL9SD_19035 (TuaG) [XNY20325.1]
GT4
  ACL9SD_10750 [XNY22729.1]
  ACL9SD_13600 [XNY19347.1]
  ACL9SD_11195 [XNY18911.1]
  ACL9SD_19060 (TuaC) [XNY20329.1]
  ACL9SD_19030 (TuaH) [XNY20324.1]
  ACL9SD_19155 [XNY20341.1]
  ACL9SD_18495 [XNY20220.1]
  ACL9SD_12160 (BshA) [XNY19085.1]
  ACL9SD_18505 [XNY20222.1]
  ACL9SD_16255 [XNY19833.1]
GT4+GT2
  ACL9SD_04370 [XNY21588.1]
GT5
  ACL9SD_16430 (GlgA) [XNY19866.1]
GT8
  ACL9SD_20395 [XNY20571.1]
GT26
  ACL9SD_19170 [XNY22998.1]
GT28
  ACL9SD_11880 [XNY19036.1]
  ACL9SD_16775 [XNY19904.1]
  ACL9SD_08675 (MurG) [XNY22359.1]
GT35
  ACL9SD_16425 [XNY19865.1]
GT51
  ACL9SD_05835 [XNY21843.1]
  ACL9SD_19990 [XNY20495.1]
  ACL9SD_16985 [XNY19938.1]
  ACL9SD_12090 [XNY19072.1]
GT119
  ACL9SD_03510 (FtsW) [XNY21429.1]
  ACL9SD_20225 [XNY20540.1]
  ACL9SD_20220 [XNY20539.1]
  ACL9SD_08670 (SpovE) [XNY22358.1]
  ACL9SD_03505 (RodA) [XNY21428.1]
  ACL9SD_08485 [XNY22322.1]
GT122
  ACL9SD_18490 [XNY20219.1]
GTnc
  ACL9SD_04365 [XNY21587.1]
PL1
  ACL9SD_15570 [XNY22962.1]
  ACL9SD_20665 [XNY20621.1]
  ACL9SD_07530 [XNY22141.1]
PL3
  ACL9SD_18750 [XNY20269.1]
PL9
  ACL9SD_10540 [XNY22693.1]
PL11
  ACL9SD_07390 [XNY22850.1]
  ACL9SD_07400 [XNY22122.1]
PL26
  ACL9SD_07420 [XNY22124.1]
CE4
  ACL9SD_01065 (PdaB) [XNY21011.1]
  ACL9SD_04475 (PdaA) [XNY22810.1]
  ACL9SD_03535 [XNY21433.1]
  ACL9SD_05550 [XNY21790.1]
  ACL9SD_09445 [XNY22503.1]
  ACL9SD_12500 [XNY19145.1]
CE7
  ACL9SD_02075 [XNY21185.1]
CE8
  ACL9SD_17785 [XNY20089.1]
CE9
  ACL9SD_21710 (NagA) [XNY20813.1]
CE12
  ACL9SD_07375 [XNY22119.1]
  ACL9SD_07410 [XNY22851.1]
  ACL9SD_07395 [XNY22121.1]
  ACL9SD_20585 [XNY23017.1]
CE14
  ACL9SD_12165 (Bshb1) [XNY22914.1]
CBM34+GH13
  ACL9SD_03550 [XNY21436.1]
CBM48+GH13
  ACL9SD_16445 (GlgB) [XNY19869.1]
CBM50
  ACL9SD_15090 [XNY19617.1]
  ACL9SD_08070 [XNY22241.1]
  ACL9SD_07215 [XNY22092.1]
  ACL9SD_12445 [XNY22921.1]
  ACL9SD_14940 (SafA) [XNY19590.1]
CBM50+CBM50
  ACL9SD_05365 [XNY21756.1]
  ACL9SD_07050 [XNY22062.1]
  ACL9SD_11225 [XNY18917.1]
  ACL9SD_12480 [XNY19141.1]
CBM50+CBM50+CBM50+CBM50
  ACL9SD_11530 [XNY18972.1]
CBM50+CBM50+GH18
  ACL9SD_00130 [XNY20860.1]
  ACL9SD_09725 [XNY22554.1]
CBM63
  ACL9SD_11565 [XNY18979.1]
CBM68+CBM48+GH13
  ACL9SD_15995 (PulA) [XNY19785.1]